A KEGG organism pathway
Organism: Dactylosporangium fulvum (Prokaryotes > Bacteria > Actinomycetota > Dactylosporangium)
Projected from a reference pathway through KEGG orthologs, so not all of it need apply to this organism.

Reaction sequence 1
Step 1: Propanoyl-CoA => (S)-Methylmalonyl-CoA. ATP + Propanoyl-CoA + HCO3- <=> ADP + Orthophosphate + (S)-Methylmalonyl-CoA (R01859, EC 6.4.1.3). Catalysed by acetyl-CoA/propionyl-CoA/long-chain acyl-CoA carboxylase, biotin carboxylase, biotin carboxyl carrier protein: Dfulv_05250; acetyl-CoA/propionyl-CoA carboxylase carboxyl transferase subunit: Dfulv_40220; propionyl-CoA/long-chain acyl-CoA carboxylase carboxyl transferase subunit: Dfulv_05305.
Step 2: (S)-Methylmalonyl-CoA <=> (R)-Methylmalonyl-CoA. (R)-Methylmalonyl-CoA <=> (S)-Methylmalonyl-CoA (R02765, EC 5.1.99.1). Catalysed by methylmalonyl-CoA/ethylmalonyl-CoA epimerase: mce (Dfulv_07035).
Step 3: (R)-Methylmalonyl-CoA <=> Succinyl-CoA (R00833, EC 5.4.99.2). Catalysed by methylmalonyl-CoA mutase: scpA (Dfulv_11985), Dfulv_11990; methylmalonyl-CoA mutase, N-terminal domain: Dfulv_15765.

Further reactions
  Propenoyl-CoA <=> 3-Hydroxypropionyl-CoA. 3-Hydroxypropionyl-CoA <=> Propenoyl-CoA + H2O (R03045, EC 4.2.1.17). Catalysed by enoyl-CoA hydratase: Dfulv_07150; 3-hydroxyacyl-CoA dehydrogenase / enoyl-CoA hydratase / 3-hydroxybutyryl-CoA epimerase: Dfulv_25065.
  3-Oxopropanoate => Acetyl-CoA. 3-Oxopropanoate + CoA + NAD+ <=> Acetyl-CoA + CO2 + NADH + H+ (R00705, EC 1.2.1.18, 1.2.1.27). Catalysed by malonate-semialdehyde dehydrogenase (acetylating) / methylmalonate-semialdehyde dehydrogenase: Dfulv_11800, Dfulv_14785.
  3-Oxopropanoate => Acetyl-CoA. 3-Oxopropanoate + CoA + NADP+ <=> Acetyl-CoA + CO2 + NADPH + H+ (R00706, EC 1.2.1.18). Catalysed by malonate-semialdehyde dehydrogenase (acetylating) / methylmalonate-semialdehyde dehydrogenase: Dfulv_11800, Dfulv_14785.
  (Z)-But-2-ene-1,2,3-tricarboxylate <=> (2S,3R)-3-Hydroxybutane-1,2,3-tricarboxylate. (2S,3R)-3-Hydroxybutane-1,2,3-tricarboxylate <=> (Z)-But-2-ene-1,2,3-tricarboxylate + H2O (R04425, EC 4.2.1.99). Catalysed by aconitate hydratase A / 2-methylisocitrate dehydratase: Dfulv_09800.
  (2S,3R)-3-Hydroxybutane-1,2,3-tricarboxylate <=> Succinate. (2S,3R)-3-Hydroxybutane-1,2,3-tricarboxylate <=> Pyruvate + Succinate (R00409, EC 4.1.3.30). Catalysed by isocitrate/methylisocitrate lyase: aceA (Dfulv_28215), aceA (Dfulv_31820).
  Propanoyl-CoA <=> Propionyladenylate. Propionyladenylate + CoA <=> AMP + Propanoyl-CoA (R00926, EC 6.2.1.1, 6.2.1.17). Catalysed by acetyl-CoA synthetase: acs (Dfulv_01165); propionyl-CoA synthetase: Dfulv_37935.
  Propionyladenylate <=> Propanoate. ATP + Propanoate <=> Diphosphate + Propionyladenylate (R01354, EC 6.2.1.1, 6.2.1.17). Catalysed by acetyl-CoA synthetase: acs; propionyl-CoA synthetase: Dfulv_37935.
  Propanoyl phosphate <=> Propanoyl-CoA. Propanoyl-CoA + Orthophosphate <=> Propanoyl phosphate + CoA (R00921, EC 2.3.1.8). Catalysed by phosphate acetyltransferase: pta (Dfulv_11775).
  2-Oxobutanoate <=> Propanoyl-CoA. 2-Oxobutanoate + CoA <=> Propanoyl-CoA + Formate (R06987, EC 2.3.1.54). Catalysed by formate C-acetyltransferase: pflB (Dfulv_28185).
  Thiamin diphosphate + 2-Oxobutanoate => 2-(alpha-Hydroxypropyl)thiamine diphosphate. 2-Oxobutanoate + Thiamin diphosphate <=> 2-(alpha-Hydroxypropyl)thiamine diphosphate + CO2 (R10996, EC 1.2.4.4). Catalysed by 2-oxoisovalerate dehydrogenase E1 component subunit alpha: pdhA (Dfulv_00575), Dfulv_21000; 2-oxoisovalerate dehydrogenase E1 component subunit beta: Dfulv_00570, Dfulv_21005; 2-oxoisovalerate dehydrogenase E1 component: Dfulv_22710, Dfulv_39880.
  2-(alpha-Hydroxypropyl)thiamine diphosphate + Enzyme N6-(lipoyl)lysine <=> Enzyme N6-(S-propyldihydrolipoyl)lysine + Thiamin diphosphate (R10997, EC 1.2.4.4). Catalysed by 2-oxoisovalerate dehydrogenase E1 component subunit alpha: pdhA, Dfulv_21000; 2-oxoisovalerate dehydrogenase E1 component subunit beta: Dfulv_00570, Dfulv_21005; 2-oxoisovalerate dehydrogenase E1 component: Dfulv_22710, Dfulv_39880.
  Enzyme N6-(S-propyldihydrolipoyl)lysine => Enzyme N6-(dihydrolipoyl)lysine + Propanoyl-CoA. Propanoyl-CoA + Enzyme N6-(dihydrolipoyl)lysine <=> CoA + Enzyme N6-(S-propyldihydrolipoyl)lysine (R10998, EC 2.3.1.168). Catalysed by 2-oxoisovalerate dehydrogenase E2 component (dihydrolipoyl transacylase): Dfulv_00565, Dfulv_21010.
  Enzyme N6-(dihydrolipoyl)lysine => Enzyme N6-(lipoyl)lysine. Enzyme N6-(dihydrolipoyl)lysine + NAD+ <=> Enzyme N6-(lipoyl)lysine + NADH + H+ (R07618, EC 1.8.1.4). Catalysed by dihydrolipoyl dehydrogenase: lpdA (Dfulv_39260), lpdA (Dfulv_39690).
  Propanoate <=> Propanoyl phosphate. ATP + Propanoate <=> ADP + Propanoyl phosphate (R01353, EC 2.7.2.1). Catalysed by acetate kinase: Dfulv_11780.
  beta-Alanine <=> 3-Oxopropanoate. beta-Alanine + 2-Oxoglutarate <=> 3-Oxopropanoate + L-Glutamate (R00908, EC 2.6.1.19). Catalysed by 4-aminobutyrate aminotransferase: Dfulv_10010, Dfulv_16005; 4-aminobutyrate aminotransferase / (S)-3-amino-2-methylpropionate transaminase / 5-aminovalerate transaminase: gabT (Dfulv_22470), gabT (Dfulv_43220).
  Acetyl-CoA => Malonyl-CoA. ATP + Acetyl-CoA + HCO3- <=> ADP + Orthophosphate + Malonyl-CoA (R00742, EC 6.4.1.2). Catalysed by acetyl-CoA carboxylase, biotin carboxylase subunit: Dfulv_18445; acetyl-CoA carboxylase biotin carboxyl carrier protein: Dfulv_18440; acetyl-CoA/propionyl-CoA/long-chain acyl-CoA carboxylase, biotin carboxylase, biotin carboxyl carrier protein: Dfulv_05250; acetyl-CoA/propionyl-CoA carboxylase carboxyl transferase subunit: Dfulv_40220.
  (S)-Methylmalonate semialdehyde => Propanoyl-CoA. (S)-Methylmalonate semialdehyde + CoA + NAD+ <=> Propanoyl-CoA + CO2 + NADH + H+ (R00935, EC 1.2.1.27). Catalysed by malonate-semialdehyde dehydrogenase (acetylating) / methylmalonate-semialdehyde dehydrogenase: Dfulv_11800, Dfulv_14785.
  Succinate <=> Succinyl-CoA. ATP + Succinate + CoA <=> ADP + Orthophosphate + Succinyl-CoA (R00405, EC 6.2.1.5). Catalysed by succinyl-CoA synthetase alpha subunit: sucD (Dfulv_43915); succinyl-CoA synthetase beta subunit: sucC (Dfulv_43920).

Name of this pathway: Propanoate metabolism - Dactylosporangium fulvum
KEGG pathway dfu00640
Class: Metabolism > Carbohydrate metabolism

Modules complete in this genome
  Propanoyl-CoA metabolism, propanoyl-CoA => succinyl-CoA (M00741)
